Organism: Carpinus fangiana
Source: MapMan bin assignment (PLAZA 5.0)

Genes assigned to this bin (1):
- Cfa015940

MapMan bin: RNA processing > organelle machinery > RNA modification > C-to-U RNA editing > PPR-type RNA editing factor activities > RNA editing factor (SEL1/PDM1)
Identifier: 16.11.3.3.4.39
Parent bin: RNA processing > organelle machinery > RNA modification > C-to-U RNA editing > PPR-type RNA editing factor activities
